Organism: Quercus lobata
Source: MapMan bin assignment (PLAZA 5.0)

Genes assigned to this bin (1):
- SPDS1 (spermidine synthase)

MapMan bin: Polyamine metabolism > spermidine biosynthesis > spermidine synthase
Identifier: 8.2.2
Parent bin: Polyamine metabolism > spermidine biosynthesis
